Path2Models BMID000000141627: beta-Alanine metabolism
Organism: Anopheles gambiae str. PEST
16 reactions and 25 genes.
The model assigns no subsystems; reactions are grouped by the KEGG pathway of their KEGG reaction, so a group may be only a fragment of its pathway. Arrows are two-way because the pipeline did not curate directions.

1. 5,6-Dihydrouracil:NADP+ oxidoreductase (MNXR1810_i), EC 1.3.1.1, 1.3.1.2
   H(+) + uracil + NADPH <-> NADP(+) + 5,6-dihydrouracil  (intracellular)
   Genes: AgaP_AGAP001021 or MetaCyc_GDCH_19688_MONOMER

2. 5,6-Dihydrouracil amidohydrolase (MNXR1580_i), EC 3.5.2.2
   H2O + 5,6-dihydrouracil <-> H(+) + N-carbamoyl-beta-alaninate  (intracellular)
   Genes: AgaP_AGAP003124 or MetaCyc_GDCH_27978_MONOMER

3. N-Carbamoyl-beta-alanine amidohydrolase (MNXR5290_i), EC 3.5.1.6
   2 H(+) + H2O + N-carbamoyl-beta-alaninate <-> CO(2) + beta-alanine zwitterion + NH4(+)  (intracellular)
   Genes: AgaP_AGAP010229 or MetaCyc_GDCH_23142_MONOMER

4. Nalpha-(beta-alanyl)-L-histidine hydrolase (MNXR3788_i), EC 3.4.13.18, 3.4.13.20, 3.4.13.3
   carnosine zwitterion + H2O <-> L-histidine zwitterion + beta-alanine zwitterion  (intracellular)
   Genes: AgaP_AGAP007619

5. beta-alanine:2-oxoglutarate aminotransferase (MNXR32735_i), EC 2.6.1.19, 2.6.1.55
   3-oxopropanoate + L-glutamate <-> beta-alanine zwitterion + 2-oxoglutarate  (intracellular)
   Genes: AgaP_AGAP006966 or MetaCyc_GDCH_32601_MONOMER or MetaCyc_GDCH_32600_MONOMER

6. L-aspartate 1-carboxy-lyase (beta-alanine-forming) (MNXR855_i), EC 4.1.1.11, 4.1.1.15
   H(+) + L-aspartate(1-) <-> CO(2) + beta-alanine zwitterion  (intracellular)
   Genes: AgaP_AGAP005866 or AgaP_AGAP008904

7. 3-aminopropanal:NAD+ oxidoreductase (MNXR938_i), EC 1.2.1.-, 1.2.1.19, 1.2.1.3, 1.2.1.5, 1.2.1.8
   H2O + 3-ammoniopropanal + NAD(+) <-> 2 H(+) + NADH(2-) + beta-alanine zwitterion  (intracellular)
   Genes: AgaP_AGAP000881 or AgaP_AGAP003578 or AgaP_AGAP003652

8. L-Alanine:3-oxopropanoate aminotransferase (MNXR738_i), EC 2.6.1.18
   3-oxopropanoate + L-alanine zwitterion <-> beta-alanine zwitterion + pyruvate  (intracellular)
   Genes: AgaP_AGAP006966

9. 4-aminobutanal:NAD+ 1-oxidoreductase (MNXR337_i), EC 1.2.1.-, 1.2.1.19, 1.2.1.3
   H2O + 4-ammoniobutanal + NAD(+) <-> 2 H(+) + NADH(2-) + 4-aminobutanoate  (intracellular)
   Genes: AgaP_AGAP000881 or AgaP_AGAP003578 or AgaP_AGAP003652

10. 3-Oxopropanoate:NAD+ oxidoreductase (decarboxylating, CoA-acetylating) (MNXR3607_i), EC 1.2.1.-, 1.2.1.18, 1.2.1.27
   CoA + 3-oxopropanoate + NAD(+) <-> NADH(2-) + CO(2) + acetyl-CoA(4-)  (intracellular)
   Genes: AgaP_AGAP002499

11. 3-Oxopropanoate:NADP+ oxidoreductase (decarboxylating, CoA-acetylating) (MNXR5704_i), EC 1.2.1.-, 1.2.1.18
   CO(2) + acetyl-CoA(4-) + NADPH <-> CoA + 3-oxopropanoate + NADP(+)  (intracellular)
   Genes: AgaP_AGAP002499 or MetaCyc_GDCH_27124_MONOMER

12. 5,6-Dihydrouracil:NAD+ oxidoreductase (MNXR5810_i), EC 1.3.1.1
   H(+) + NADH(2-) + uracil <-> 5,6-dihydrouracil + NAD(+)  (intracellular)
   Genes: AgaP_AGAP001021

13. S-adenosylmethioninamine:spermidine 3-aminopropyltransferase (MNXR4895_i), EC 2.5.1.16, 2.5.1.22
   H(+) + 5'-S-methyl-5'-thioadenosine + spermine(4+) <-> spermidine(3+) + S-adenosylmethioninaminium  (intracellular)
   Genes: AgaP_AGAP005325 or AgaP_AGAP011126 or MetaCyc_GDCH_30743_MONOMER

14. Propanoyl-CoA:(acceptor) 2,3-oxidoreductase (MNXR55842_i), EC 1.3.8.7, 1.3.99.3
   H(+) + propionyl-CoA(4-) + FAD <-> H(+) + FADH2 + acryloyl-CoA(4-)  (intracellular)
   Genes: AgaP_AGAP005662

15. 3-Hydroxypropionyl-CoA hydro-lyase (MNXR4458_i), EC 4.2.1.116, 4.2.1.17
   H2O + acryloyl-CoA(4-) <-> 3-hydroxypropanoyl-CoA(4-)  (intracellular)
   Genes: AgaP_AGAP007784 or AgaP_AGAP011833

16. R03158 (MNXR160_i), EC 3.1.2.4
   H(+) + CoA + 3-hydroxypropanoate <-> 3-hydroxypropanoyl-CoA(4-) + H2O  (intracellular)
   Genes: AgaP_AGAP004097 or MetaCyc_GDCH_29226_MONOMER